Subunit: FBXO21
Organism: Homo sapiens

Predicted complexes listed under this subunit:
- FBXO21, ARSI [hu.MAP3]
- FBXO21, IDS, SUMF1 [hu.MAP]
- KERA, FBXO21, ARSI [hu.MAP3]
- FBXO21, IDS, GALNT18 [hu.MAP2]
- FBXO21, EID1 [hu.MAP2, hu.MAP3]
- FBXO21, IDS, SUMF1, POLDIP2 [hu.MAP]